RNA processing > pre-RNA splicing > U2-type-intron-specific major spliceosome > U1 small nuclear ribonucleoprotein particle (snRNP) > accessory protein activities > pre-mRNA splicing factor (RBM25)
Beta vulgaris subsp. vulgaris, MapMan bin assignment (MapMan store resource 534)

Identifier: 16.1.1.1.5.1
Parent bin: RNA processing > pre-RNA splicing > U2-type-intron-specific major spliceosome > U1 small nuclear ribonucleoprotein particle (snRNP) > accessory protein activities

Genes assigned to this bin (1):
- bv6_148970_ifpq
